EMBL GEMs Methylobrevis pamukkalensis PK2: Cysteine Metabolism
Organism: Methylobrevis pamukkalensis PK2
10 reactions and 13 genes.
The model file names no subsystems; reactions are grouped by the subsystem or pathway that their identifiers have in BiGG, VMH, KEGG or MetaCyc, so a group may be only a fragment of its pathway.

- Cys-Gly + H2O → L-Cysteine + Glycine in the cytosol. Alanyl aminopeptidase (cys-gly) (EC 3.4.13.18), encoded by WP_069306836.1 or WP_069307533.1.
- L-Cysteine + H2O → Hydrogen sulfide + Ammonium + Pyruvate in the cytosol. Cysteine Desulfhydrase (EC 4.4.1.8), encoded by WP_069306998.1.
- O-Acetyl-L-serine + Hydrogen sulfide → Acetate + L-Cysteine + H+ in the cytosol. Cysteine synthase (EC 2.5.1.65), encoded by WP_069307696.1 or WP_069307965.1.
- ATP + GTP + H2O + Sulfate → Adenosine 5'-phosphosulfate + GDP + Phosphate + Diphosphate in the cytosol. Sulfate adenyltransferase (EC 2.7.7.4), encoded by WP_069307021.1.
- Adenosine 5'-phosphosulfate + ATP → ADP + H+ + 3'-Phosphoadenylyl sulfate in the cytosol. Adenylyl-sulfate kinase (EC 2.7.1.25), no gene assigned.
- 3'-Phosphoadenylyl sulfate + Reduced thioredoxin → 2 H+ + Adenosine 3',5'-bisphosphate + Sulfite + Oxidized thioredoxin in the cytosol. Phosphoadenylyl-sulfate reductase (thioredoxin) (EC 1.8.4.8), encoded by WP_069307594.1 or WP_069307932.1.
- H2O + Adenosine 3',5'-bisphosphate → AMP + Phosphate in the cytosol. 3',5'-bisphosphate nucleotidase (EC 3.1.3.7), encoded by WP_069306061.1 or WP_069307782.1.
- Glutaredoxin (reduced) + 3'-Phosphoadenylyl sulfate → Glutaredoxin (oxidized) + 2 H+ + Adenosine 3',5'-bisphosphate + Sulfite in the cytosol. Phosphoadenylyl-sulfate reductase (glutaredoxin) (EC 1.8.4.8), encoded by WP_069307911.1.
- Acetyl-CoA + L-Serine ⇌ O-Acetyl-L-serine + CoA in the cytosol. Serine O-acetyltransferase (EC 2.3.1.30), encoded by WP_069306353.1.
- O-Acetyl-L-serine + Thiosulfate → Acetate + S-Sulfo-L-cysteine in the cytosol. O-acetyl-L-serine sulfhydrylase (EC 2.5.1.47), encoded by WP_069306177.1.